Pathway: Biosynthesis of unsaturated fatty acids - Breviolum minutum Mf 1.05b.01 (Symbiodinium minutum Mf 1.05b.01)
KEGG pathway smin01040
Organism: Breviolum minutum Mf 1.05b.01 (Symbiodinium minutum Mf 1.05b.01) (Eukaryotes > Eukaryota > Sar > Alveolata)
Genes are placed on KEGG's reference pathway by orthology. The organism may not use every step.
Class: Metabolism > Lipid metabolism

## beta-Oxidation, peroxisome, VLCFA (module M00861, partly present)
Step 1: (6Z,9Z,12Z,15Z,18Z,21Z)-Tetracosahexaenoyl-CoA => (2E,6Z,9Z,12Z,15Z,18Z,21Z)-Tetracosaheptaenoyl-CoA. (6Z,9Z,12Z,15Z,18Z,21Z)-Tetracosahexaenoyl-CoA + Oxygen <=> (2E,6Z,9Z,12Z,15Z,18Z,21Z)-Tetracosaheptaenoyl-CoA + Hydrogen peroxide (R07934, EC 1.3.3.6). Catalysed by acyl-CoA oxidase: symbB.v1.2.034764.t1 (v1.2.034764.t1), symbB.v1.2.034764.t2 (v1.2.034764.t2), symbB.v1.2.019398.t1 (v1.2.019398.t1).
Step 2: (2E,6Z,9Z,12Z,15Z,18Z,21Z)-Tetracosaheptaenoyl-CoA => (3R,6Z,9Z,12Z,15Z,18Z,21Z)-3-Hydroxytetracosahexaenoyl-CoA. Reaction R07935. No gene is listed for this step.
Step 3: (3R,6Z,9Z,12Z,15Z,18Z,21Z)-3-Hydroxytetracosahexaenoyl-CoA => (6Z,9Z,12Z,15Z,18Z,21Z)-3-Oxotetracosahexaenoyl-CoA. Reaction R07936. No gene is listed for this step.
Step 4: (6Z,9Z,12Z,15Z,18Z,21Z)-3-Oxotetracosahexaenoyl-CoA => (4Z,7Z,10Z,13Z,16Z,19Z)-Docosahexaenoyl-CoA. (4Z,7Z,10Z,13Z,16Z,19Z)-Docosahexaenoyl-CoA + Acetyl-CoA <=> CoA + (6Z,9Z,12Z,15Z,18Z,21Z)-3-Oxotetracosahexaenoyl-CoA (R07937, EC 2.3.1.16). Catalysed by acetyl-CoA acyltransferase 1: symbB.v1.2.036595.t1 (v1.2.036595.t1), symbB.v1.2.036596.t1 (v1.2.036596.t1), symbB.v1.2.036597.t1 (v1.2.036597.t1).
Step 5: New starting compound: (6Z,9Z,12Z,15Z,18Z)-Tetracosapentaenoyl-CoA => (2E,6Z,9Z,12Z,15Z,18Z)-Tetracosahexaenoyl-CoA. (6Z,9Z,12Z,15Z,18Z)-Tetracosapentaenoyl-CoA + Oxygen <=> (2E,6Z,9Z,12Z,15Z,18Z)-Tetracosahexaenoyl-CoA + Hydrogen peroxide (R07950, EC 1.3.3.6). Catalysed by acyl-CoA oxidase: symbB.v1.2.034764.t1, symbB.v1.2.034764.t2, symbB.v1.2.019398.t1.
Step 6: (2E,6Z,9Z,12Z,15Z,18Z)-Tetracosahexaenoyl-CoA => (3R,6Z,9Z,12Z,15Z,18Z)-3-Hydroxytetracosapentaenoyl-CoA. Reaction R07951. No gene is listed for this step.
Step 7: (3R,6Z,9Z,12Z,15Z,18Z)-3-Hydroxytetracosapentaenoyl-CoA => (6Z,9Z,12Z,15Z,18Z)-3-Oxotetracosapentaenoyl-CoA. Reaction R07952. No gene is listed for this step.
Step 8: (6Z,9Z,12Z,15Z,18Z)-3-Oxotetracosapentaenoyl-CoA => (4Z,7Z,10Z,13Z,16Z)-Docosapentaenoyl-CoA. (4Z,7Z,10Z,13Z,16Z)-Docosapentaenoyl-CoA + Acetyl-CoA <=> CoA + (6Z,9Z,12Z,15Z,18Z)-3-Oxotetracosapentaenoyl-CoA (R07953, EC 2.3.1.16). Catalysed by acetyl-CoA acyltransferase 1: symbB.v1.2.036595.t1, symbB.v1.2.036596.t1, symbB.v1.2.036597.t1.

## Further reactions
- Palmitoyl-CoA => 3-Oxostearoyl-CoA + CO2 + CoA. Malonyl-CoA + Palmitoyl-CoA <=> 3-Oxostearoyl-CoA + CoA + CO2 (R07758, EC 2.3.1.199). Catalysed by elongation of very long chain fatty acids protein 6: symbB.v1.2.033476.t1 (v1.2.033476.t1).
- Stearoyl-CoA => Oleoyl-CoA. Stearoyl-CoA + 2 Ferrocytochrome b5 + Oxygen + 2 H+ <=> Oleoyl-CoA + 2 Ferricytochrome b5 + 2 H2O (R02222, EC 1.14.19.1). Catalysed by stearoyl-CoA desaturase (Delta-9 desaturase): symbB.v1.2.021259.t1 (v1.2.021259.t1).
- Palmitoyl-CoA => Palmitoleoyl-CoA. Palmitoyl-CoA + 2 Ferrocytochrome b5 + Oxygen + 2 H+ <=> Palmitoleoyl-CoA + 2 Ferricytochrome b5 + 2 H2O (R12173, EC 1.14.19.1). Catalysed by stearoyl-CoA desaturase (Delta-9 desaturase): symbB.v1.2.021259.t1.
